L-proline biosynthesis in Faecalicatena contorta

Class: Amino-acid biosynthesis. Proteins placed by automatic annotation (unreviewed entries).

Sub-pathway: L-glutamate 5-semialdehyde from L-glutamate
Step 1 of 2: glutamate 5-kinase (EC 2.7.2.11). Genes: proB (SAMN05216529_103267, A0A316A0A9)
  L-glutamate + ATP = L-glutamyl 5-phosphate + ADP [RHEA:14877]
Step 2 of 2: glutamate-5-semialdehyde dehydrogenase (EC 1.2.1.41). Genes: proA (SAMN05216529_103266, A0A316A164)
  L-glutamate 5-semialdehyde + phosphate + NADP(+) = L-glutamyl 5-phosphate + NADPH + H(+) [RHEA:19541]

Sub-pathway: L-proline from L-glutamate 5-semialdehyde
Step 1 of 1: pyrroline-5-carboxylate reductase (EC 1.5.1.2). Genes: proC (SAMN05216529_10472, A0A315ZYG4), proC (SAMN05216529_11945, A0A316ACE0)
  L-proline + NAD(+) = (S)-1-pyrroline-5-carboxylate + NADH + 2 H(+) [RHEA:14105]
  L-proline + NADP(+) = (S)-1-pyrroline-5-carboxylate + NADPH + 2 H(+) [RHEA:14109]
